biotin-carboxyl carrier protein assembly

Organism: Anacardium occidentale
Source: CashewCyc enzyme list, placed on PMN pathways by enzyme name (computationally predicted pathway/genome database)

Reaction steps:
1. a [biotin carboxyl-carrier protein]-L-lysine + biotin + ATP => diphosphate + AMP + a [biotin carboxyl-carrier protein]-N6-biotinyl-L-lysine + H+ (EC 6.3.4.15; BIOTINLIG-RXN)
   enzyme: biotin-[acetyl-CoA-carboxylase] ligase, encoded by Anaoc.0009s0893, Anaoc.0012s0384
2. 2 [biotin carboxyl-carrier protein]-N6-biotinyl-L-lysine => a [biotin carboxyl-carrier-protein dimer]-N6-biotinyl-L-lysine (RXN-7101; spontaneous)
3. a [biotin carboxyl-carrier-protein dimer]-N6-biotinyl-L-lysine + hydrogen carbonate + ATP => phosphate + a [carboxyl-carrier protein dimer]-N6-carboxybiotinyl-L-lysine + ADP + H+ (EC 6.3.4.14; BIOTIN-CARBOXYL-RXN)
   enzyme: biotin carboxylase, encoded by Anaoc.0005s0325, Anaoc.0009s0839, Anaoc.0008s1295, Anaoc.0012s0426, Anaoc.1081s0002, Anaoc.1592s0001, Anaoc.1592s0002, Anaoc.0013s1005
   follows step 4
4. acetyl-CoA + a [carboxyl-carrier protein dimer]-N6-carboxybiotinyl-L-lysine => malonyl-CoA + a [biotin carboxyl-carrier-protein dimer]-N6-biotinyl-L-lysine (EC 2.1.3.15; RXN0-5055)
   no enzyme is linked to this step in the database

Genes (10): Anaoc.0009s0893, Anaoc.0012s0384, Anaoc.0005s0325, Anaoc.0009s0839, Anaoc.0008s1295, Anaoc.0012s0426, Anaoc.1081s0002, Anaoc.1592s0001, Anaoc.1592s0002, Anaoc.0013s1005

Identifier: PWY0-1264
Synonyms: BCCP assembly; [biotin-carboxyl carrier protein]
Pathway class: Generation of Precursor Metabolites and Energy
Linked pathways: acetyl-CoA -> pyruvate decarboxylation to acetyl CoA; malonyl-CoA -> fatty acid biosynthesis initiation I
Evidence in the reference record: experimental

Summary (from the reference record of this pathway):
General Background Biotin-dependent carboxylases constitute a group of enzymes with many common features in structure and mechanism. These enzymes have been identified in prokaryotic and eukaryotic organisms. Some members of this family include acetyl-CoA carboxylase, propionyl-CoA carboxylase, pyruvate decarboxylase and the Propionibacterium freudenreichii transcarboxylase [PMID 8366018]. These enzymes are involved in various metabolic reactions such as lipogenesis, gluconeogenesis, and amino acid metabolism. Another group of bioin-dependent enzymes are the decarboxylases mediating sodium transport [PMID 2896195] (for an example, see biotin-dependent malonate decarboxylase from Malonomonas rubra). The different biotin-dependent enzymes have different architectures in different organisms. For example, eukaryotic acetyl-CoA carboxylases contain three functional modules in one large polypeptide (biotin carboxylase/biotin-carboxyl-carrier protein/carboxyltransferase), eukaryotic propionyl-CoA-carboxylases and bifunctional acetyl/propionyl-CoA carboxylases of Mycobacteria are composed of a coupled biotin carboxylase/biotin-carboxyl-carrier protein polypeptide and separate carboxyltransferase proteins, while all the subunits of Escherichia coli acetyl-CoA carboxylase exist as single proteins [PMID 8102604, 7909542, 8772169]. About This Pathway The enzyme acetyl-CoA carboxylase is one of the key enzymes in the biosynthesis of fatty acids (see superpathway of fatty acid biosynthesis initiation (E. coli)). The Escherichia coli K-12 enzyme complex is composed of two catalytic units and one carrier protein, encoded by four different genes. The catalytic units are biotin carboxylase (BC), a homodimer encoded by the accC gene, and acetyl-CoA carboxylase (ACCT), an α2β2 tetramer, encoded by the accA and accD genes. The carrier protein is the biotin carboxyl carrier protein (BCCP), a homodimer encoded by the accB gene. The BCCP monomer is biotinylated by the enzyme biotin-[acetyl-CoA-carboxylase] ligase. Following dimerization of the biotinylated monomers, biotin carboxylase (BC) catalyzes the addition of CO2 to the carrier protein dimer, forming a carboxylated-biotinylated [BCCP dimer] (carboxy-BCCP). a carboxylated-biotinylated [BCCP dimer] in turn is the substrate for ACCT, which transfers the carboxy group to acetyl-CoA, resulting in the formation of malonyl-CoA and the regeneration of biotin carboxyl carrier protein (dimer). Both biotinylation and carboxylation of the carrier protein require ATP, while the last step, transfer of the carboxy group to acetyl-CoA, does not [PMID 15749055]. The pathway has been summarized by the EC reaction 6.4.1.2, as follows: ATP + acetyl-CoA + hydrogencarbonate → malonyl-CoA + ADP + phosphate + H+
